Hippo signaling pathway - multiple species - Suncus etruscus (white-toothed pygmy shrew)
KEGG pathway setr04392
Organism: Suncus etruscus (white-toothed pygmy shrew) (Eukaryotes > Animals > Mammals > Eulipotyphla)
Projected from a reference pathway through KEGG orthologs, so not all of it need apply to this organism.
Class: Environmental Information Processing > Signal transduction

## Interactions and regulation (reference wiring, genes placed by orthology)
  DCHS2/DCHS1 indirectly activates the complex of WWC1 + NF2 + FRMD6.
  RASSF1 activates STK3.
  STK3 activates LATS2/LATS1 and MOB1A/MOB1B by phosphorylation.
  LATS2/LATS1 inhibits YAP1/WWTR1 by phosphorylation.
  RASSF6 inhibits STK3.
  FAT4 indirectly activates the complex of WWC1 + NF2 + FRMD6.
  CSNK1E indirectly activates the complex of WWC1 + NF2 + FRMD6.
  WWC1 indirectly activates the complex of SAV1 + STK3.
  RASSF2/RASSF4 inhibits STK3.
  LATS2/LATS1 inhibits YAP1 by phosphorylation.
  AJUBA/LIMD1/WTIP inhibits SAV1 and LATS2/LATS1.
  YAP1/WWTR1 binds TEAD3 group (TEAD3, TEAD4, TEAD1, TEAD2).
  DCHS2/DCHS1 indirectly activates the complex of WWC1 + NF2.
  FAT4 indirectly activates the complex of WWC1 + NF2.
  CSNK1E indirectly activates the complex of WWC1 + NF2.
  WWC1 indirectly activates the complex of SAV1 + STK3.
  YAP1 binds TEAD3 group.
  LATS2/LATS1 inhibits YAP1.
  PAK1/126017532 [PAK1] indirectly activates TEAD3 group.

## Genes
  PAK1 (126013242): serine/threonine-protein kinase PAK 1 [K04409; EC 2.7.11.1]
  126017532: serine/threonine-protein kinase PAK 1-like [K04409; EC 2.7.11.1]
  STK3 (126009450): serine/threonine-protein kinase 3 [K04412]
  MOB1A (126023998): MOB kinase activator 1 [K06685]
  MOB1B (126032259): MOB kinase activator 1 [K06685]
  LATS2 (126015635): serine/threonine-protein kinase LATS2 [K08791; EC 2.7.11.1]
  LATS1 (126031052): LOW QUALITY PROTEIN: serine/threonine-protein kinase LATS1 [K08791; EC 2.7.11.1]
  CSNK1E (126006262): casein kinase I [K08960; EC 2.7.11.1]
  TEAD3 (125995818): transcriptional enhancer factor [K09448]
  TEAD4 (126006939): transcriptional enhancer factor [K09448]
  TEAD1 (126018965): transcriptional enhancer factor [K09448]
  TEAD2 (126027200): transcriptional enhancer factor [K09448]
  RASSF1 (126014079): ras association domain-containing protein 1 isoform X1 [K09850]
  RASSF2 (126017516): Ras association domain-containing protein 2/4 [K09851]
  RASSF4 (126033772): Ras association domain-containing protein 2/4 [K09851]
  RASSF6 (126032177): Ras association domain-containing protein 6 [K09854]
  DCHS2 (126004431): protocadherin-16/23 [K16507]
  DCHS1 (126018346): protocadherin-16/23 [K16507]
  FAT4 (126004452): protocadherin Fat 4 [K16669]
  AJUBA (126001361): LIM domain-containing protein ajuba [K16682]
  LIMD1 (126014122): LIM domain-containing protein 1 [K16682]
  WTIP (126027631): Wilms tumor protein 1-interacting protein [K16682]
  NF2 (126030586): merlin isoform X1 [K16684]
  WWC1 (126010962): protein KIBRA [K16685]
  SAV1 (125999342): scaffold protein salvador [K16686]
  YAP1 (126016080): transcriptional coactivator YAP1 [K16687]
  WWTR1 (126025539): WW domain-containing transcription regulator protein 1 [K16820]
  FRMD6 (125999184): FERM domain-containing protein 6 [K16822]
